MapMan bin: Solute transport > carrier-mediated transport > OPT family > iron chelator transporter (YSL)
Species: Quercus lobata
Database: MapMan bin assignment (PLAZA 5.0)
Identifier: 24.2.10.1
Parent bin: Solute transport > carrier-mediated transport > OPT family

Genes assigned to this bin (15):
QL09p054292, LOC115957472, QL08p012066, YSL1, LOC115953576, LOC115960402, QL02p055408, LOC115982074, QL08p011900, LOC115959690, LOC115960001, QL02p056462, YSL6, YSL3, QL08p012071
